A KEGG organism pathway
Organism: Zootermopsis nevadensis (dampwood termite) (Eukaryotes > Animals > Insects > other Insecta)
The steps and any description are KEGG's general ones. This genome's genes are matched to them by orthology.

Reactions
Lc3Cer => Lc4Cer. UDP-D-galactose + Lc3Cer <=> UDP + Lc4Cer (R06006, EC 2.4.1.86). Catalysed by beta-1,3-galactosyltransferase 1: 110834274, 110834159.
Lc4Cer => IV2Fuc-Lc4Cer. GDP-L-fucose + Lc4Cer <=> GDP + IV2Fuc-Lc4Cer (R06156, EC 2.4.1.69). Catalysed by galactoside 2-L-fucosyltransferase 1/2: 110826935, 110834024.
(Gal)3 (Glc)1 (GlcNAc)1 (Cer)1 => Type IB glycolipid. GDP-L-fucose + G00038 <=> GDP + Type IB glycolipid (R06170, EC 2.4.1.69). Catalysed by galactoside 2-L-fucosyltransferase 1/2: 110826935, 110834024.
nLc6Cer => VI2Fuc-nLc6. GDP-L-fucose + nLc6Cer <=> GDP + VI2Fuc-nLc6 (R06035, EC 2.4.1.69). Catalysed by galactoside 2-L-fucosyltransferase 1/2: 110826935, 110834024.
IV3Gala-nLc4-Cer => Type II B antigen. GDP-L-fucose + IV3Gala-nLc4-Cer <=> GDP + Type II B antigen (R06027, EC 2.4.1.-). Catalysed by galactoside 2-L-fucosyltransferase 1/2: 110826935, 110834024.
Paragloboside => IV2Fuc-nLc4Cer. GDP-L-fucose + Paragloboside <=> GDP + IV2Fuc-nLc4Cer (R06024, EC 2.4.1.69). Catalysed by galactoside 2-L-fucosyltransferase 1/2: 110826935, 110834024.
Paragloboside => IV4Gala-nLc4-Cer. UDP-D-galactose + Paragloboside <=> UDP + IV4Gala-nLc4-Cer (R11375, EC 2.4.1.228). Catalysed by lactosylceramide 4-alpha-galactosyltransferase: 110839021, 110839023, 110839024, 110839025.
Gal-TypeIIA glycolipid => Type IIIH glycolipid. GDP-L-fucose + Gal-TypeIIA glycolipid <=> GDP + Type IIIH glycolipid (R06031, EC 2.4.1.69). Catalysed by galactoside 2-L-fucosyltransferase 1/2: 110826935, 110834024.
(Gal)4 (GalNAc)1 (Glc)1 (GlcNAc)2 (LFuc)1 (Cer)1 => (Gal)4 (GalNAc)1 (Glc)1 (GlcNAc)2 (LFuc)2 (Cer)1. GDP-L-fucose + G00073 <=> GDP + G00074 (R06041, EC 2.4.1.69). Catalysed by galactoside 2-L-fucosyltransferase 1/2: 110826935, 110834024.
GDP-L-fucose + iso-nLc8Cer <=> GDP + Monofucosyllactoisooctaosylceramide (R06085, EC 2.4.1.69). Catalysed by galactoside 2-L-fucosyltransferase 1/2: 110826935, 110834024.
GDP-L-fucose + Monofucosyllactoisooctaosylceramide <=> GDP + G00079 (R06086, EC 2.4.1.69). Catalysed by galactoside 2-L-fucosyltransferase 1/2: 110826935, 110834024.
GDP-L-fucose + iso-nLc8Cer <=> GDP + Monofucosyllactoisooctaosylceramide (R06089, EC 2.4.1.69). Catalysed by galactoside 2-L-fucosyltransferase 1/2: 110826935, 110834024.
GDP-L-fucose + Monofucosyllactoisooctaosylceramide <=> GDP + G00079 (R06090, EC 2.4.1.69). Catalysed by galactoside 2-L-fucosyltransferase 1/2: 110826935, 110834024.

Name of this pathway: Glycosphingolipid biosynthesis - lacto and neolacto series - Zootermopsis nevadensis (dampwood termite)
KEGG pathway zne00601
Class: Metabolism > Glycan biosynthesis and metabolism
